Complex: Predicted complex AACS-ABR-ARHGAP29-CECR2 and others
Organism: Homo sapiens
Complex Portal accession: CPX-17157

Components:
YDJC (Carbohydrate deacetylase, UniProt A8MPS7)
KIF4A (Chromosome-associated kinesin KIF4A, UniProt O95239)
FER (Tyrosine-protein kinase Fer, UniProt P16591)
NR1D1 (Nuclear receptor subfamily 1 group D member 1, UniProt P20393)
DGKA (Diacylglycerol kinase alpha, UniProt P23743)
PTEN (Phosphatidylinositol 3,4,5-trisphosphate 3-phosphatase and dual-specificity protein phosphatase PTEN, UniProt P60484)
GABPB1 (GA-binding protein subunit beta-1, UniProt Q06547)
ABR (Active breakpoint cluster region-related protein, UniProt Q12979)
DUSP4 (Dual specificity protein phosphatase 4, UniProt Q13115)
MORC3 (MORC family CW-type zinc finger protein 3, UniProt Q14149)
GRB7 (Growth factor receptor-bound protein 7, UniProt Q14451)
KIF4B (Chromosome-associated kinesin KIF4B, UniProt Q2VIQ3)
ARHGAP29 (Rho GTPase-activating protein 29, UniProt Q52LW3)
TNS3 (Tensin-3, UniProt Q68CZ2)
RINL (Ras and Rab interactor-like protein, UniProt Q6ZS11)
AACS (Acetoacetyl-CoA synthetase, UniProt Q86V21)
RUNDC1 (RUN domain-containing protein 1, UniProt Q96C34)
EYA3 (Protein phosphatase EYA3, UniProt Q99504)
CECR2 (Chromatin remodeling regulator CECR2, UniProt Q9BXF3)
SMG9 (Nonsense-mediated mRNA decay factor SMG9, UniProt Q9H0W8)
DEF6 (Differentially expressed in FDCP 6 homolog, UniProt Q9H4E7)
SMYD3 (Histone-lysine N-methyltransferase SMYD3, UniProt Q9H7B4)
PSD3 (PH and SEC7 domain-containing protein 3, UniProt Q9NYI0)
EHD2 (EH domain-containing protein 2, UniProt Q9NZN4)
POLL (DNA polymerase lambda, UniProt Q9UGP5)
ZC3H7B (Zinc finger CCCH domain-containing protein 7B, UniProt Q9UGR2)
RPUSD1 (Pseudouridylate synthase RPUSD1, UniProt Q9UJJ7)
WNK2 (Serine/threonine-protein kinase WNK2, UniProt Q9Y3S1)

hu.MAP: huMAP3_12159.1
Evidence: machine learning method evidence used in automatic assertion (ECO:0008004)